Organism: Cladophialophora carrionii. Proteins placed by automatic annotation (unreviewed entries).

Sub-pathway: L-kynurenine from L-tryptophan
Step 2 of 2: arylformamidase (EC 3.5.1.9). Genes: CLCR_04902 (A0A1C1CLA3)
  N-formyl-L-kynurenine + H2O = L-kynurenine + formate + H(+) [RHEA:13009]

Pathway: L-tryptophan degradation via kynurenine pathway (amino-acid degradation) in Cladophialophora carrionii.
